# Fatty Acid Oxidation (Butanoate) (SMP0373086)

Organism: Tatumella ptyseos ATCC 33301
Category: Metabolite Pathway / Metabolic
Propagated by homology from SMP0001033

## Summary
Fatty acid oxidation is also known as beta-oxidation. Fatty acids are an important energy source because they are anhydrous and can be reduced. Fatty acids are good sources of energy as they yield more energy than carbohydrates. The fatty acid oxidation pathway degrades fatty acids into acetyl-CoA under anaerobic and aerobic conditions. Enzymes of this pathway can process short and long chain fatty acids. The first step in the pathway is the conversion of acyl-CoA to enoyl-CoA. The pathway continues in a cycle, each turn removing two carbon atoms from the input acyl-CoA to produce acetyl-CoA. Each turn also produces NADH.

## Genes in the diagram
GTPT_1878, GTPT_0227, GTPT_2238

## Compounds and other labels in the diagram
3-Hydroxybutyryl-CoA; Acetoacetyl-CoA; Acetyl-CoA; Adenosine monophosphate; Adenosine triphosphate; an oxidized electron-transfer flavoprotein ; Butyric acid; Butyryl-CoA; Coenzyme A; Crotonoyl-CoA; Hydrogen Ion; NAD; NADH; Reduced electron-transfer flavoprotein; Water

## Reactions among these elements
1. Butyryl-CoA + an oxidized electron-transfer flavoprotein  + Hydrogen Ion => Crotonoyl-CoA + Reduced electron-transfer flavoprotein